Pathway: Adherens junction - Alligator mississippiensis (American alligator)
KEGG pathway amj04520
Organism: Alligator mississippiensis (American alligator) (Eukaryotes > Animals > Reptiles > Crocodylia)
Projected from a reference pathway through KEGG orthologs, so not all of it need apply to this organism.
Class: Cellular Processes > Cellular community - eukaryotes

Cell-cell adherens junctions (AJs), the most common type of intercellular adhesions, are important for maintaining tissue architecture and cell polarity and can limit cell movement and proliferation. At AJs, E-cadherin serves as an essential cell adhesion molecules (CAMs). The cytoplasmic tail binds beta-catenin, which in turn binds alpha-catenin. Alpha-catenin is associated with F-actin bundles directly and indirectly. The integrity of the cadherin-catenin complex is negatively regulated by phosphorylation of beta-catenin by receptor tyrosine kinases (RTKs) and cytoplasmic tyrosine kinases (Fer, Fyn, Yes, and Src), which leads to dissociation of the cadherin-catenin complex. Integrity of this complex is positively regulated by beta -catenin phosphorylation by casein kinase II, and dephosphorylation by protein tyrosine phosphatases. Changes in the phosphorylation state of beta-catenin affect cell-cell adhesion, cell migration and the level of signaling beta-catenin. Wnt signaling acts as a positive regulator of beta-catenin by inhibiting beta-catenin degradation, which stabilizes beta-catenin, and causes its accumulation. Cadherin may acts as a negative regulator of signaling beta-catenin as it binds beta-catenin at the cell surface and thereby sequesters it from the nucleus. Nectins also function as CAMs at AJs, but are more highly concentrated at AJs than E-cadherin. Nectins transduce signals through Cdc42 and Rac, which reorganize the actin cytoskeleton, regulate the formation of AJs, and strengthen cell-cell adhesion.

[Interactions and regulation (reference wiring, genes placed by orthology)]
- NECTIN1 group (NECTIN1, NECTIN2, NECTIN3, NECTIN4, 102563692 [NECTIN3]) binds NECTIN1 group.
- NECTIN1 group activates PARD3.
- NECTIN1 group acts indirectly on SRC.
- SRC activates FARP2 by phosphorylation.
- SRC acts indirectly on RAC1/RAC2/RAC3.
- FARP2 activates CDC42.
- CDC42 activates WASL, WAS and IQGAP1.
- CDC42 acts indirectly on RAC1/RAC2/RAC3.
- WASL activates ACTG1 group (ACTG1, ACTB, 102561800 [ACTB_G1], 102568338 [ACTB_G1]).
- ACTG1 group binds ACTN4/ACTN1, VCL, TJP1 and CTNNA2/CTNNA1/CTNNA3.
- ACTN4/ACTN1 binds LMO7 and SSX2IP/102573641 [SSX2IP].
- LMO7 binds AFDN.
- AFDN binds NECTIN1 group.
- AFDN activates ACTG1 group.
- SSX2IP/102573641 [SSX2IP] binds AFDN.
- CTNNA2/CTNNA1/CTNNA3 binds ACTN4/ACTN1, VCL and CTNNB1.
- VCL binds SORBS1.
- SORBS1 binds AFDN.
- WAS activates ACTG1 group.
- IQGAP1 activates ACTG1 group.
- RAC1/RAC2/RAC3 activates IQGAP1 and the complex of WASF2 group (WASF2, WASF1, WASF3, 102568457 [WASF3]) + BAIAP2/102575023 [BAIAP2].
- The complex of WASF2 group + BAIAP2/102575023 [BAIAP2] activates ACTG1 group.
- CTNND1 activates RAC1 group (RAC1, CDC42, RAC2, RAC3).
- RAC1 group inhibits IQGAP1.
- ACP1 activates CTNNB1 by dephosphorylation.
- PTPRM activates CTNNB1 and CTNND1 by dephosphorylation.
- CDH1/102576711 [CDH1] binds CDH1/102576711 [CDH1] and CTNNB1.
- CSNK2A2 group (CSNK2A2, CSNK2A1, CSNK2B, 102567583 [CSNK2A]) activates CTNNB1 by phosphorylation.
- RHOA/102560127 [RHOA] activates ACTG1 group.
- PTPRB activates CTNNB1 by dephosphorylation.
- PTPRF/106737097 [PTPRF] activates CTNNB1 by dephosphorylation.
- PTPN1 activates CTNNB1 by dephosphorylation.
- PTPN6 activates CTNND1 by dephosphorylation.
- PTPRJ activates CTNND1 by dephosphorylation.
- CTNND1 inhibits RHOA/102560127 [RHOA].
- TCF7 group (TCF7, TCF7L1, TCF7L2, LEF1) binds CTNNB1.
- IGF1R inhibits CTNNB1 by phosphorylation.
- CTNNB1 activates CTNNB1.
- CDH1/102576711 [CDH1] dissociates from CDH1/102576711 [CDH1] and CTNNB1.
- IQGAP1 inhibits CTNNB1.
- SRC inhibits CTNNB1 by phosphorylation.
- YES1 inhibits CTNND1 by phosphorylation.
- YES1 activates FYN and FER by phosphorylation.
- FER inhibits CTNNB1 and CTNND1 by phosphorylation.
- FYN inhibits CTNNB1 and CTNND1 by phosphorylation.
- CTNNA2/CTNNA1/CTNNA3 dissociates from CTNNB1 and ACTG1 group.
- CTNNA2/CTNNA1/CTNNA3 binds TJP1 and AFDN.
- ACTG1 group binds AFDN.
- CDH5 binds CDH5.
- CDH5 binds CTNNB1.
- CTNNB1 binds CCM2.
- CCM2 binds PDCD10 and SMURF1/SMURF2.
- SMURF1/SMURF2 inhibits RHOA/102560127 [RHOA] by ubiquitination.
- RHOA/102560127 [RHOA] activates ROCK1/ROCK2.
- ROCK1/ROCK2 activates MYL2 group (MYL2, MYL5, MYL7, MYL9, MYL10, MYL12A, MYL11, 102560494 [MYL12]) by phosphorylation.
- MET inhibits CTNND1 and CTNNB1 by phosphorylation.
- EGFR/ERBB2 inhibits CTNND1 and CTNNB1 by phosphorylation.
- EGFR/ERBB2 acts indirectly on MAPK1/106737342 [ERK]/109282845 [ERK].
- MAPK1/106737342 [ERK]/109282845 [ERK] acts indirectly on SNAI2.
- FGFR1 acts indirectly on SNAI1.
- TGFBR2/TGFBR1/102573702 [TGFBR2] acts indirectly on SNAI1 and the complex of SMAD4/102572775 [SMAD4] + SMAD3.
- HEG1 binds KRIT1.
- KRIT1 binds CCM2 and RAP1A/RAP1B.
- RAP1A/RAP1B binds the complex of RASIP1 + RADIL.
- ARHGAP29 binds RASIP1.
- ARHGAP29 inhibits RHOA/102560127 [RHOA].
- RASIP1 binds the complex of RASIP1 + RADIL.
- MAP3K7 activates NLK by phosphorylation.

[Genes]
- YES1 (102557699): YES proto-oncogene 1, Src family tyrosine kinase [K05705; EC 2.7.10.2]
- FARP2 (102557800): FERM, ARH/RhoGEF and pleckstrin domain protein 2 [K06082]
- SNAI2 (102557960): snail family transcriptional repressor 2 [K05706]
- ROCK1 (102558298): Rho associated coiled-coil containing protein kinase 1 [K04514; EC 2.7.11.39]
- TCF7L2 (102558653): transcription factor 7 like 2 [K04491]
- CDC42 (102558748): cell division cycle 42 [K04393]
- INSR (102558884): insulin receptor [K04527; EC 2.7.10.1]
- SSX2IP (102559517): SSX family member 2 interacting protein [K06085]
- PTPRF (102559532): receptor-type tyrosine-protein phosphatase F [K05695; EC 3.1.3.48]
- TCF7L1 (102559656): transcription factor 7 like 1 [K04490]
- MYL10 (102559708): myosin light chain 10 [K12756]
- CTNNA2 (102559909): catenin alpha 2 [K05691]
- 102560127: transforming protein RhoA-like [K04513]
- LEF1 (102560337): lymphoid enhancer binding factor 1 [K04492]
- 102560494: myosin regulatory light chain 2, smooth muscle minor isoform [K12757]
- ERBB2 (102561352): erb-b2 receptor tyrosine kinase 2 [K05083; EC 2.7.10.1]
- CSNK2B (102561512): casein kinase 2 beta [K03115]
- RAP1B (102561548): RAP1B, member of RAS oncogene family [K07836]
- MAPK1 (102561718): mitogen-activated protein kinase 1 [K04371; EC 2.7.11.24]
- 102561800: actin, cytoplasmic type 5 [K05692]
- WAS (102561988): Wiskott-Aldrich syndrome [K05747]
- MYL7 (102562442): myosin light chain 7 [K12754]
- RHOA (102563558): ras homolog family member A [K04513]
- 102563692: nectin-3-like [K06592]
- RAC3 (102563759): ras-related C3 botulinum toxin substrate 3 (rho family, small GTP binding protein Rac3) [K07861]
- MYL2 (102563829): myosin light chain 2 [K10351]
- CDH5 (102563987): cadherin 5 [K06533]
- MYL5 (102564332): myosin light chain 5 [K12753]
- CTNNA1 (102564663): catenin alpha 1 [K05691]
- PTPN1 (102564666): protein tyrosine phosphatase, non-receptor type 1 [K05696; EC 3.1.3.48]
- SMAD3 (102564680): SMAD family member 3 [K23605]
- CSNK2A2 (102564769): casein kinase 2 alpha 2 [K03097; EC 2.7.11.1]
- EGFR (102565209): epidermal growth factor receptor [K04361; EC 2.7.10.1]
- ACTG1 (102565683): actin, cytoplasmic 2 [K05692]
- BAIAP2 (102565915): BAI1 associated protein 2 [K05627]
- RASIP1 (102566378): Ras interacting protein 1 [K26417]
- FER (102566712): FER tyrosine kinase [K08889; EC 2.7.10.2]
- WASF1 (102567234): WAS protein family member 1 [K05753]
- KRIT1 (102567432): KRIT1, ankyrin repeat containing [K17705]
- 102567583: casein kinase II subunit alpha [K03097; EC 2.7.11.1]
- RAC2 (102567702): ras-related C3 botulinum toxin substrate 2 (rho family, small GTP binding protein Rac2) [K07860]
- SRC (102567804): SRC proto-oncogene, non-receptor tyrosine kinase [K05704; EC 2.7.10.2]
- TGFBR2 (102567839): transforming growth factor beta receptor 2 [K04388; EC 2.7.11.30]
- 102568338: actin, cytoplasmic type 5 [K05692]
- 102568457: wiskott-Aldrich syndrome protein family member 3 [K06083]
- ACTB (102568693): actin beta [K05692]
- MET (102568767): MET proto-oncogene, receptor tyrosine kinase [K05099; EC 2.7.10.1]
- TGFBR1 (102568992): transforming growth factor beta receptor 1 [K04674; EC 2.7.11.30]
- MYL12A (102569016): myosin regulatory light chain 2, smooth muscle minor isoform [K12757]
- MAP3K7 (102569201): mitogen-activated protein kinase kinase kinase 7 [K04427; EC 2.7.11.25]
- IQGAP1 (102569599): IQ motif containing GTPase activating protein 1 [K16848]
- VCL (102569963): vinculin [K05700]
- RADIL (102570017): Rap associating with DIL domain [K26418]
- PTPRM (102570948): protein tyrosine phosphatase, receptor type M [K05693; EC 3.1.3.48]
- RAP1A (102571106): RAP1A, member of RAS oncogene family [K04353]
- NECTIN2 (102571136): nectin cell adhesion molecule 2 [K06531]
- SMURF1 (102571418): SMAD specific E3 ubiquitin protein ligase 1 [K04678; EC 2.3.2.26]
- TJP1 (102571498): tight junction protein 1 [K05701]
- SMURF2 (102571663): SMAD specific E3 ubiquitin protein ligase 2 [K04678; EC 2.3.2.26]
- CREBBP (102571845): CREB binding protein [K04498; EC 2.3.1.48]
- NECTIN3 (102572340): nectin-4 [K06592]
- ROCK2 (102572451): Rho associated coiled-coil containing protein kinase 2 [K17388; EC 2.7.11.39]
- ACP1 (102572467): acid phosphatase 1, soluble [K14394; EC 3.1.3.2, 3.1.3.48]
- NECTIN4 (102572769): nectin cell adhesion molecule 4 [K06593]
- 102572775: mothers against decapentaplegic homolog 4 [K04501]
- PARD3 (102573113): par-3 family cell polarity regulator [K04237]
- CTNND1 (102573160): catenin delta 1 [K05690]
- CCM2 (102573366): CCM2 scaffolding protein [K26416]
- CTNNB1 (102573542): catenin beta 1 [K02105]
- 102573641: synovial sarcoma, X breakpoint 2 interacting protein [K06085]
- WASL (102573657): Wiskott-Aldrich syndrome like [K23612]
- 102573702: TGF-beta receptor type-2 [K04388; EC 2.7.11.30]
- SORBS1 (102573792): sorbin and SH3 domain containing 1 [K06086]
- ACTN4 (102573872): actinin alpha 4 [K05699]
- WASF2 (102574052): WAS protein family member 2 [K05748]
- FGFR1 (102574117): fibroblast growth factor receptor 1 [K04362; EC 2.7.10.1]
- FYN (102574913): FYN proto-oncogene, Src family tyrosine kinase [K05703; EC 2.7.10.2]
- NLK (102575019): nemo like kinase [K04468; EC 2.7.11.24]
- 102575023: brain-specific angiogenesis inhibitor 1-associated protein 2 [K05627]
- AFDN (102575036): afadin, adherens junction formation factor [K05702]
- HEG1 (102575117): heart development protein with EGF like domains 1 [K24472]
- MYL9 (102575766): myosin light chain 9 [K12755]
- TCF7 (102576120): transcription factor 7 (T-cell specific, HMG-box) [K02620]
- PDCD10 (102576339): programmed cell death 10 [K18269]
- NECTIN1 (102576345): nectin cell adhesion molecule 1 [K06081]
- RAC1 (102576455): ras-related C3 botulinum toxin substrate 1 (rho family, small GTP binding protein Rac1) [K04392]
- 102576711: B-cadherin-like [K05689]
- LMO7 (102576942): LIM domain 7 [K06084]
- SMAD4 (102576984): SMAD family member 4 [K04501]
- PTPRB (102577144): protein tyrosine phosphatase, receptor type B [K05694; EC 3.1.3.48]
- PTPRJ (102577370): protein tyrosine phosphatase, receptor type J [K05698; EC 3.1.3.48]
- ACTN1 (106736747): actinin alpha 1 [K05699]
- EP300 (106736758): E1A binding protein p300 [K04498; EC 2.3.1.48]
- IGF1R (106736787): insulin like growth factor 1 receptor [K05087; EC 2.7.10.1]
- ARHGAP29 (106736818): Rho GTPase activating protein 29 [K20644]
- CSNK2A1 (106737049): casein kinase 2 alpha 1 [K03097; EC 2.7.11.1]
- 106737097: receptor-type tyrosine-protein phosphatase F [K05695; EC 3.1.3.48]
- PTPN6 (106737112): protein tyrosine phosphatase, non-receptor type 6 [K05697; EC 3.1.3.48]
- WASF3 (106737150): WAS protein family member 3 [K06083]
- CDH1 (106737158): cadherin 1 [K05689]
- 106737342: mitogen-activated protein kinase 3 [K04371; EC 2.7.11.24]
- CTNNA3 (106738147): catenin alpha-3-like [K05691]
- MYL11 (106739007): myosin regulatory light chain 2, skeletal muscle isoform-like [K12758]
- SNAI1 (106740266): snail family transcriptional repressor 1 [K05707]
- 109282845: mitogen-activated protein kinase 3-like [K04371; EC 2.7.11.24]

[Related pathways]
- MAPK signaling pathway; Cytokine-cytokine receptor interaction; Wnt signaling pathway; TGF-beta signaling pathway; Tight junction; Regulation of actin cytoskeleton
